Lipoprotein biosynthesis (signal peptide cleavage) in Polaribacter gangjinensis

Class: Protein modification. Proteins placed by automatic annotation (unreviewed entries).

Other members. Genes: lspA (BTO13_08975, A0A2S7WCM9)
